A KEGG organism pathway
Organism: Nocardiopsis gilva (Prokaryotes > Bacteria > Actinomycetota > Nocardiopsis)
Derived from the reference map by orthology, which does not show that the pathway is active here.

Reaction sequence 1:
1. Nitrate <=> Nitrite. Nitrite + Acceptor + H2O <=> Nitrate + Reduced acceptor (R00798, EC 1.7.99.-). Catalysed by assimilatory nitrate reductase electron transfer subunit: CDO52_03810, CDO52_15175; assimilatory nitrate reductase catalytic subunit: CDO52_03805, CDO52_15180.
2. Nitrite => Ammonia. Ammonia + 3 NAD+ + 2 H2O <=> Nitrite + 3 NADH + 3 H+ (R00787, EC 1.7.1.15). Catalysed by nitrite reductase (NADH) large subunit: CDO52_03815, CDO52_15140; nitrite reductase (NADH) small subunit: nirD (CDO52_15135).

Further reactions:
Ammonia => L-Glutamine. ATP + L-Glutamate + Ammonia <=> ADP + Orthophosphate + L-Glutamine (R00253, EC 6.3.1.2). Catalysed by glutamine synthetase: CDO52_11125, CDO52_11230, glnA (CDO52_11325), CDO52_17835.
L-Glutamate <=> Ammonia. L-Glutamate + NAD+ + H2O <=> 2-Oxoglutarate + Ammonia + NADH + H+ (R00243, EC 1.4.1.2). Catalysed by glutamate dehydrogenase: CDO52_23990.
L-Glutamate <=> Ammonia. L-Glutamate + NADP+ + H2O <=> 2-Oxoglutarate + Ammonia + NADPH + H+ (R00248, EC 1.4.1.13). Catalysed by glutamate synthase (NADPH) large chain: CDO52_12480; glutamate synthase (NADPH) small chain: gltD (CDO52_12485).
L-Glutamine => L-Glutamate. 2 L-Glutamate + NADP+ <=> L-Glutamine + 2-Oxoglutarate + NADPH + H+ (R00114, EC 1.4.1.13). Catalysed by glutamate synthase (NADPH) large chain: CDO52_12480; glutamate synthase (NADPH) small chain: gltD.
CO2 => HCO3-. HCO3- + H+ <=> CO2 + H2O (R10092, EC 4.2.1.1). Catalysed by carbonic anhydrase: CDO52_10360, CDO52_18370.
2-Nitropropane => Nitrite. Ethylnitronate + Oxygen + Reduced FMN <=> Acetaldehyde + Nitrite + FMN + H2O (R00025, EC 1.13.12.16). Catalysed by nitronate monooxygenase: CDO52_17275.

Other genes on the map:
CDO52_15185: NarK/NasA family nitrate transporter [K02575]

The pathway described above: Nitrogen metabolism - Nocardiopsis gilva
KEGG pathway ngv00910
Class: Metabolism > Energy metabolism
